# O-Antigen nucleotide sugar biosynthesis - Pseudomonas koreensis
KEGG pathway pkr00541
Organism: Pseudomonas koreensis (Prokaryotes > Bacteria > other Gammaproteobacteria > Pseudomonas)
Derived from the reference map by orthology, which does not show that the pathway is active here.
Class: Metabolism > Glycan biosynthesis and metabolism

dTDP-L-Rha biosynthesis, Glc-1P => dTDP-L-Rha (module M00793, complete in this genome):
1. D-Glucose 1-phosphate => dTDP-glucose. dTTP + D-Glucose 1-phosphate <=> Diphosphate + dTDP-glucose (R02328, EC 2.7.7.24). Catalysed by glucose-1-phosphate thymidylyltransferase: AYO71_22340.
2. dTDP-glucose => dTDP-4-oxo-6-deoxy-D-glucose. dTDP-glucose <=> dTDP-4-oxo-6-deoxy-D-glucose + H2O (R06513, EC 4.2.1.46). Catalysed by dTDP-glucose 4,6-dehydratase: AYO71_22350.
3. dTDP-4-oxo-6-deoxy-D-glucose <=> dTDP-4-dehydro-beta-L-rhamnose (R06514, EC 5.1.3.13). Catalysed by dTDP-4-dehydrorhamnose 3,5-epimerase: AYO71_04205, AYO71_10460.
4. dTDP-4-dehydro-beta-L-rhamnose => dTDP-L-rhamnose. dTDP-L-rhamnose + NADP+ <=> dTDP-4-dehydro-beta-L-rhamnose + NADPH + H+ (R02777, EC 1.1.1.133). Catalysed by dTDP-4-dehydrorhamnose reductase: AYO71_22345, AYO71_27020.

UDP-QuiNAc biosynthesis, UDP-GlcNAc => UDP-QuiNAc (module M01009, complete in this genome):
1. UDP-N-acetyl-alpha-D-glucosamine => UDP-2-acetamido-4-dehydro-2,6-dideoxyglucose. UDP-N-acetyl-alpha-D-glucosamine <=> UDP-2-acetamido-4-dehydro-2,6-dideoxyglucose + H2O (R10266, EC 4.2.1.135). Catalysed by UDP-N-acetylglucosamine 4,6-dehydratase: AYO71_22265.
2. UDP-2-acetamido-4-dehydro-2,6-dideoxyglucose => UDP-2-acetamido-2,6-dideoxy-alpha-D-glucose. UDP-2-acetamido-4-dehydro-2,6-dideoxyglucose + NADPH + H+ <=> UDP-2-acetamido-2,6-dideoxy-alpha-D-glucose + NADP+ (R12556, EC 1.1.1.426). Catalysed by UDP-N-acetyl-alpha-D-quinovosamine dehydrogenase: AYO71_22330. Alternatively: UDP-2-acetamido-4-dehydro-2,6-dideoxyglucose + NADH + H+ <=> UDP-2-acetamido-2,6-dideoxy-alpha-D-glucose + NAD+ (R12760, EC 1.1.1.426). Catalysed by UDP-N-acetyl-alpha-D-quinovosamine dehydrogenase: AYO71_22330.

GDP-D-Rha biosynthesis, GDP-Man => GDP-D-Rha (module M01018, complete in this genome):
1. GDP-mannose => GDP-4-dehydro-6-deoxy-D-mannose. GDP-mannose <=> GDP-4-dehydro-6-deoxy-D-mannose + H2O (R00888, EC 4.2.1.47). Catalysed by GDPmannose 4,6-dehydratase: AYO71_00200.
2. GDP-4-dehydro-6-deoxy-D-mannose => GDP-6-deoxy-D-mannose. GDP-6-deoxy-D-mannose + NAD+ <=> GDP-4-dehydro-6-deoxy-D-mannose + NADH + H+ (R03397, EC 1.1.1.281). Catalysed by GDP-4-dehydro-6-deoxy-D-mannose reductase: AYO71_00205. Alternatively: GDP-6-deoxy-D-mannose + NADP+ <=> GDP-4-dehydro-6-deoxy-D-mannose + NADPH + H+ (R03399, EC 1.1.1.281). Catalysed by GDP-4-dehydro-6-deoxy-D-mannose reductase: AYO71_00205.

CDP-Abe biosynthesis, Glc-1P => CDP-Abe (module M01030, partly present):
1. D-Glucose 1-phosphate <=> CDP-glucose. CTP + D-Glucose 1-phosphate <=> Diphosphate + CDP-glucose (R00956, EC 2.7.7.33). Catalysed by glucose-1-phosphate cytidylyltransferase: AYO71_10450.
2. CDP-glucose => CDP-4-dehydro-6-deoxy-D-glucose. CDP-glucose <=> CDP-4-dehydro-6-deoxy-D-glucose + H2O (R02426, EC 4.2.1.45). Catalysed by CDP-glucose 4,6-dehydratase: AYO71_10455.
3. CDP-4-dehydro-6-deoxy-D-glucose => CDP-4-dehydro-3,6-dideoxy-D-glucose. CDP-4-dehydro-3,6-dideoxy-D-glucose + NAD+ + H2O <=> CDP-4-dehydro-6-deoxy-D-glucose + NADH + H+ (R03391, EC 1.17.1.1). Catalysed by CDP-4-dehydro-6-deoxyglucose reductase, E3: AYO71_01325. Alternatively: CDP-4-dehydro-3,6-dideoxy-D-glucose + NADP+ + H2O <=> CDP-4-dehydro-6-deoxy-D-glucose + NADPH + H+ (R03392, EC 1.17.1.1). Catalysed by CDP-4-dehydro-6-deoxyglucose reductase, E3: AYO71_01325.
4. CDP-4-dehydro-3,6-dideoxy-D-glucose => CDP-abequose. Reaction R08711. No gene is listed for this step.

CMP-Pse5Ac7Ac biosynthesis, UDP-GlcNAc => CMP-Pse5Ac7Ac (module M01007, partly present):
1. UDP-N-acetyl-alpha-D-glucosamine => UDP-2-acetamido-2,6-dideoxy-beta-L-arabino-hexos-4-ulose. UDP-N-acetyl-alpha-D-glucosamine <=> UDP-2-acetamido-2,6-dideoxy-beta-L-arabino-hexos-4-ulose + H2O (R09697, EC 4.2.1.115). Catalysed by UDP-N-acetylglucosamine 4,6-dehydratase: AYO71_10490.
2. UDP-2-acetamido-2,6-dideoxy-beta-L-arabino-hexos-4-ulose => UDP-4-amino-4,6-dideoxy-N-acetyl-beta-L-altrosamine. Reaction R09825. No gene is listed for this step.
3. UDP-4-amino-4,6-dideoxy-N-acetyl-beta-L-altrosamine => UDP-2,4-bis(acetamido)-2,4,6-trideoxy-beta-L-altropyranose. Reaction R09842. No gene is listed for this step.
4. UDP-2,4-bis(acetamido)-2,4,6-trideoxy-beta-L-altropyranose => 2,4-Bis(acetamido)-2,4,6-trideoxy-beta-L-altropyranose. UDP-2,4-bis(acetamido)-2,4,6-trideoxy-beta-L-altropyranose + H2O <=> 2,4-Bis(acetamido)-2,4,6-trideoxy-beta-L-altropyranose + UDP (R09834, EC 3.6.1.57). Catalysed by UDP-2,4-diacetamido-2,4,6-trideoxy-beta-L-altropyranose hydrolase: AYO71_10505.
5. 2,4-Bis(acetamido)-2,4,6-trideoxy-beta-L-altropyranose => Pseudaminic acid. Reaction R09841. No gene is listed for this step.
6. Pseudaminic acid => CMP-pseudaminic acid. Pseudaminic acid + CTP <=> CMP-pseudaminic acid + Diphosphate (R09843, EC 2.7.7.81). Catalysed by pseudaminic acid cytidylyltransferase: AYO71_10500.

Further reactions:
UDP-glucose => UDP-glucuronate. UDP-glucose + H2O + 2 NAD+ <=> UDP-glucuronate + 2 NADH + 2 H+ (R00286, EC 1.1.1.22). Catalysed by UDPglucose 6-dehydrogenase: AYO71_13275, AYO71_16420.
D-Mannose 1-phosphate <=> GDP-mannose. GTP + D-Mannose 1-phosphate <=> Diphosphate + GDP-mannose (R00885, EC 2.7.7.13). Catalysed by mannose-1-phosphate guanylyltransferase / mannose-6-phosphate isomerase: AYO71_00195, AYO71_07485.
D-Glucose 1-phosphate <=> UDP-glucose. UTP + D-Glucose 1-phosphate <=> Diphosphate + UDP-glucose (R00289, EC 2.7.7.9). Catalysed by UTP--glucose-1-phosphate uridylyltransferase: AYO71_21040, AYO71_17675.
N-Acetyl-alpha-D-glucosamine 1-phosphate => UDP-N-acetyl-alpha-D-glucosamine. UTP + N-Acetyl-alpha-D-glucosamine 1-phosphate <=> Diphosphate + UDP-N-acetyl-alpha-D-glucosamine (R00416, EC 2.7.7.23). Catalysed by bifunctional UDP-N-acetylglucosamine pyrophosphorylase / glucosamine-1-phosphate N-acetyltransferase: glmU (AYO71_02680), AYO71_14345.

Other genes on the map:
AYO71_21035: UDP-glucose 4-epimerase [K01784; EC 5.1.3.2]
AYO71_27015: NAD-dependent dehydratase [K01784; EC 5.1.3.2]
AYO71_13270: UDP-glucuronate 5-epimerase [K08679; EC 5.1.3.6]

Modules complete in this genome:
CMP-KDO biosynthesis, ribulose-5P => CMP-KDO (M00063)
dTDP-L-Rha biosynthesis, Glc-1P => dTDP-L-Rha (M00793)
UDP-QuiNAc biosynthesis, UDP-GlcNAc => UDP-QuiNAc (M01009)
GDP-D-Rha biosynthesis, GDP-Man => GDP-D-Rha (M01018)
